7,8-dihydroneopterin triphosphate biosynthesis in Diaphorobacter aerolatus

Class: Cofactor biosynthesis. Proteins placed by automatic annotation (unreviewed entries).

Sub-pathway: 7,8-dihydroneopterin triphosphate from GTP
Step 1 of 1: GTP cyclohydrolase I (EC 3.5.4.16). Genes: H9K75_18320 (A0A7H0GIA5)
  GTP + H2O = 7,8-dihydroneopterin 3'-triphosphate + formate + H(+) [RHEA:17473]
